Pathway: Nicotinate and nicotinamide metabolism - Mycolicibacterium farcinogenes
KEGG pathway mfg00760
Organism: Mycolicibacterium farcinogenes (Prokaryotes > Bacteria > Actinomycetota > Mycolicibacterium)
Derived from the reference map by orthology, which does not show that the pathway is active here.
Class: Metabolism > Metabolism of cofactors and vitamins

NAD biosynthesis, aspartate => quinolinate => NAD (module M00115, complete in this genome)
Step 1: L-Aspartate => Iminoaspartate. L-Aspartate + Oxygen <=> Iminoaspartate + Hydrogen peroxide (R00481, EC 1.4.3.16). Catalysed by L-aspartate oxidase: K6L26_17435.
Step 2: Iminoaspartate => Quinolinate. Quinolinate + 2 H2O + Orthophosphate <=> Iminoaspartate + Glycerone phosphate (R04292, EC 2.5.1.72). Catalysed by quinolinate synthase: nadA (K6L26_17440).
Step 3: Quinolinate => Nicotinate D-ribonucleotide. Nicotinate D-ribonucleotide + Diphosphate + CO2 <=> Quinolinate + 5-Phospho-alpha-D-ribose 1-diphosphate (R03348, EC 2.4.2.19). Catalysed by nicotinate-nucleotide pyrophosphorylase (carboxylating): nadC (K6L26_17430).
Step 4: Nicotinate D-ribonucleotide <=> Deamino-NAD+. ATP + Nicotinate D-ribonucleotide <=> Diphosphate + Deamino-NAD+ (R03005, EC 2.7.7.1, 2.7.7.18). Catalysed by nicotinate-nucleotide adenylyltransferase: nadD (K6L26_12170); HTH-type transcriptional regulator, transcriptional repressor of NAD biosynthesis genes: K6L26_26005.
Step 5: Deamino-NAD+ => NAD+. ATP + Deamino-NAD+ + L-Glutamine + H2O <=> AMP + Diphosphate + NAD+ + L-Glutamate (R00257, EC 6.3.5.1). Catalysed by NAD+ synthase (glutamine-hydrolysing): K6L26_12135.

Further reactions
  2,6-Dihydroxypyridine => 2,3,6-Trihydroxypyridine. 2,6-Dihydroxypyridine + Oxygen + NADH + H+ <=> 2,3,6-Trihydroxypyridine + NAD+ + H2O (R04130, EC 1.14.13.10). Catalysed by 2,6-dihydroxypyridine 3-monooxygenase: K6L26_12975.
  Succinate semialdehyde => Succinate. Succinate semialdehyde + NAD+ + H2O <=> Succinate + NADH + H+ (R00713, EC 1.2.1.16). Catalysed by succinate-semialdehyde dehydrogenase / glutarate-semialdehyde dehydrogenase: K6L26_02635, K6L26_05860, K6L26_07580, K6L26_24800, K6L26_28920.
  Succinate semialdehyde => Succinate. Succinate semialdehyde + NADP+ + H2O <=> Succinate + NADPH + H+ (R00714, EC 1.2.1.16, 1.2.1.79). Catalysed by succinate-semialdehyde dehydrogenase / glutarate-semialdehyde dehydrogenase: K6L26_02635, K6L26_05860, K6L26_07580, K6L26_24800, K6L26_28920.
  Nicotinate D-ribonucleotide <=> Nicotinate. Nicotinate D-ribonucleotide + Diphosphate + ADP + Orthophosphate <=> Nicotinate + 5-Phospho-alpha-D-ribose 1-diphosphate + ATP + H2O + H+ (R01724, EC 6.3.4.21). Catalysed by nicotinate phosphoribosyltransferase: K6L26_10575.
  Nicotinate D-ribonucleotide => Nicotinate D-ribonucleoside. Nicotinate D-ribonucleotide + H2O <=> Nicotinate D-ribonucleoside + Orthophosphate (R03346, EC 3.1.3.5). Catalysed by 5'-nucleotidase: K6L26_20540.
  Nicotinate D-ribonucleoside <=> Nicotinate. Nicotinate D-ribonucleoside + Orthophosphate <=> Nicotinate + alpha-D-Ribose 1-phosphate + H+ (R02295, EC 2.4.2.1). Catalysed by purine-nucleoside phosphorylase: K6L26_23775.
  Deamino-NAD+ => Nicotinate D-ribonucleotide. Deamino-NAD+ + H2O <=> AMP + Nicotinate D-ribonucleotide (R03004, EC 3.6.1.22, 3.6.1.9). Catalysed by NAD+ diphosphatase: nudC (K6L26_22700); nucleoside triphosphate diphosphatase: K6L26_08225.
  Nicotinamide => Nicotinate. Nicotinamide + H2O <=> Nicotinate + Ammonia (R01268, EC 3.5.1.19). Catalysed by nicotinamidase/pyrazinamidase: K6L26_02455.
  NAD+ => Nicotinamide D-ribonucleotide. NAD+ + H2O <=> AMP + Nicotinamide D-ribonucleotide (R00103, EC 3.6.1.22, 3.6.1.9). Catalysed by NAD+ diphosphatase: nudC; nucleoside triphosphate diphosphatase: K6L26_08225.
  Nicotinamide D-ribonucleotide <=> NAD+. ATP + Nicotinamide D-ribonucleotide <=> Diphosphate + NAD+ (R00137, EC 2.7.7.1, 2.7.7.18). Catalysed by nicotinate-nucleotide adenylyltransferase: nadD; HTH-type transcriptional regulator, transcriptional repressor of NAD biosynthesis genes: K6L26_26005.
  NAD+ => NADP+. ATP + NAD+ <=> ADP + NADP+ (R00104, EC 2.7.1.23). Catalysed by NAD+ kinase: K6L26_14860.
  NAD+ <=> NADP+. NADPH + NAD+ <=> NADP+ + NADH (R00112, EC 1.6.1.1). Catalysed by NAD(P) transhydrogenase: sthA (K6L26_19370).
  NAD+ => Nicotinamide. NAD+ + Histone N6-acetyl-L-lysine + H2O <=> Nicotinamide + Histone-L-lysine + O-Acetyl-ADP-ribose + H+ (R10633, EC 2.3.1.286). Catalysed by NAD-dependent protein deacetylase/lipoamidase: K6L26_09290.
  NAD+ => Nicotinamide. NAD+ + Protein N6-acetyl-L-lysine + H2O <=> Nicotinamide + Protein lysine + O-Acetyl-ADP-ribose + H+ (R10634, EC 2.3.1.286). Catalysed by NAD-dependent protein deacetylase/lipoamidase: K6L26_09290.
  NAD+ <=> NADP+. NADPH + NAD+ + H+ <=> NADP+ + NADH + H+ (R13176, EC 7.1.1.1). Catalysed by proton-translocating NAD(P)+ transhydrogenase subunit alpha: K6L26_00560; proton-translocating NAD(P)+ transhydrogenase subunit beta: pntB (K6L26_00565).
  Nicotinamide D-ribonucleotide => Nicotinate D-ribonucleotide. Nicotinamide D-ribonucleotide + H2O <=> Nicotinate D-ribonucleotide + Ammonia (R02322, EC 3.5.1.42). Catalysed by nicotinamide-nucleotide amidase: K6L26_19535.
  Nicotinamide D-ribonucleotide => Nicotinamide-beta-riboside. Nicotinamide D-ribonucleotide + H2O <=> Nicotinamide-beta-riboside + Orthophosphate (R02323, EC 3.1.3.5). Catalysed by 5'-nucleotidase: K6L26_20540.
  Nicotinamide-beta-riboside <=> Nicotinamide. Nicotinamide-beta-riboside + Orthophosphate <=> Nicotinamide + alpha-D-Ribose 1-phosphate (R02294, EC 2.4.2.1). Catalysed by purine-nucleoside phosphorylase: K6L26_23775.
  Nicotinamide-beta-riboside => Nicotinamide D-ribonucleotide. ATP + Nicotinamide-beta-riboside <=> ADP + Nicotinamide D-ribonucleotide (R02324, EC 2.7.1.22). Catalysed by HTH-type transcriptional regulator, transcriptional repressor of NAD biosynthesis genes: K6L26_26005.

Modules complete in this genome
  NAD biosynthesis, aspartate => quinolinate => NAD (M00115)
